Homologous recombination - Georgenia yuyongxinii
KEGG pathway gyu03440
Organism: Georgenia yuyongxinii (Prokaryotes > Bacteria > Actinomycetota > Georgenia)
Projected from a reference pathway through KEGG orthologs, so not all of it need apply to this organism.
Class: Genetic Information Processing > Replication and repair

Genes
  FE374_05605: single-stranded DNA-binding protein [K03111]
  FE374_18885: single-stranded DNA-binding protein [K03111]
  recF (FE374_00020): DNA replication/repair protein RecF [K03629]
  recO (FE374_09200): DNA repair protein RecO [K03584]
  recR (FE374_01885): recombination protein RecR [K06187]
  recA (FE374_06390): recombinase RecA [K03553]
  polA (FE374_07560): DNA polymerase I [K02335; EC 2.7.7.7]
  ruvA (FE374_08855): Holliday junction branch migration protein RuvA [K03550]
  ruvB (FE374_08860): Holliday junction branch migration DNA helicase RuvB [K03551; EC 5.6.2.4]
  ruvC (FE374_08850): crossover junction endodeoxyribonuclease RuvC [K01159; EC 3.1.21.10]
  FE374_12275: ATP-dependent DNA helicase RecG [K03655; EC 5.6.2.4]
  FE374_00650: exodeoxyribonuclease V [K03582; EC 3.1.11.5]
  recC (FE374_00645): exodeoxyribonuclease V subunit gamma [K03583; EC 3.1.11.5]
  recD (FE374_00655): exodeoxyribonuclease V subunit alpha [K03581; EC 3.1.11.5]
  dnaE (FE374_06645): DNA polymerase III subunit alpha [K02337; EC 2.7.7.7]
  FE374_00010: DNA polymerase III subunit beta [K02338; EC 2.7.7.7]
  FE374_01880: DNA polymerase III subunit gamma and tau [K02343; EC 2.7.7.7]
  holA (FE374_09075): DNA polymerase III subunit delta [K02340; EC 2.7.7.7]
  FE374_02175: DNA polymerase III subunit delta' [K02341; EC 2.7.7.7]
  FE374_08400: DEDD exonuclease domain-containing protein [K02342; EC 2.7.7.7]
  FE374_15440: DNA polymerase III subunit epsilon [K02342; EC 2.7.7.7]
  FE374_09905: primosomal protein N' [K04066; EC 5.6.2.4]
